Organism: Mycetohabitans endofungorum. Proteins placed by automatic annotation (unreviewed entries).

Sub-pathway: D-alanine from L-alanine
Step 1 of 1: alanine racemase (EC 5.1.1.1). Genes: B0O95_11448 (A0A2P5K7N4)
  L-alanine = D-alanine [RHEA:20249]

Pathway: D-alanine biosynthesis (amino-acid biosynthesis) in Mycetohabitans endofungorum.
